One subsystem of Path2Models BMID000000140520, a genome-scale metabolic model of Medicago truncatula: 3 reactions and 3 genes.
The model assigns no subsystems; reactions are grouped by the KEGG pathway of their KEGG reaction, so a group may be only a fragment of its pathway. Arrows are two-way because the pipeline did not curate directions.

1. L-Valine:2-oxoglutarate aminotransferase, EC 2.6.1.42, 2.6.1.6
   3-methyl-2-oxobutanoate + L-glutamate ⇌ L-valine zwitterion + 2-oxoglutarate  (intracellular)
   Genes: MTR_4g092580 or MTR_4g092590 or MTR_5g014960

2. L-Isoleucine:2-oxoglutarate aminotransferase, EC 2.6.1.42, 2.6.1.67
   2-oxoglutarate + L-isoleucine zwitterion ⇌ (S)-3-methyl-2-oxovalerate + L-glutamate  (intracellular)
   Genes: MTR_4g092580 or MTR_4g092590 or MTR_5g014960

3. L-Leucine:2-oxoglutarate aminotransferase, EC 2.6.1.42, 2.6.1.6, 2.6.1.67
   4-methyl-2-oxopentanoate + L-glutamate ⇌ L-leucine zwitterion + 2-oxoglutarate  (intracellular)
   Genes: MTR_4g092580 or MTR_4g092590 or MTR_5g014960

Subsystem: Glucosinolate biosynthesis